# Viral life cycle - HIV-1 - Streptomyces anulatus
KEGG pathway sanl03250
Organism: Streptomyces anulatus (Prokaryotes > Bacteria > Actinomycetota > Streptomyces)
The steps and any description are KEGG's general ones. This genome's genes are matched to them by orthology.
Only part of this genome's gene assignments is listed here.
Class: Genetic Information Processing > Information processing in viruses

[Genes]
* KZO11_18205: peptidylprolyl isomerase [K03767; EC 5.2.1.8]
